A KEGG organism pathway
Organism: Hymenobacter sp. PAMC 26628 (Prokaryotes > Bacteria > Bacteroidota > Hymenobacter)
Projected from a reference pathway through KEGG orthologs, so not all of it need apply to this organism.

## Genes
  AXW84_09485: RNA polymerase subunit sigma [K03086]
  AXW84_21145: RNA polymerase sigma-54 factor [K03092]

The pathway described above: Flagellar assembly - Hymenobacter sp. PAMC 26628
KEGG pathway hyz02040
Class: Cellular Processes > Cell motility
